Organism: Paenalkalicoccus suaedae. Proteins placed by automatic annotation (unreviewed entries).

Sub-pathway: D-ribose 5-phosphate from beta-D-ribopyranose
Step 1 of 2: D-ribose pyranase (EC 5.4.99.62). Genes: rbsD (FLK61_38680, A0A859FI70)
  beta-D-ribopyranose = beta-D-ribofuranose [RHEA:25432]
Step 2 of 2: ribokinase (EC 2.7.1.15). Genes: rbsK (FLK61_38685, A0A859FHF5)
  D-ribose + ATP = D-ribose 5-phosphate + ADP + H(+) [RHEA:13697]

Pathway: D-ribose degradation (carbohydrate metabolism) in Paenalkalicoccus suaedae.
